# RNA biosynthesis > organelle machinery > RNA polymerase activities > plastid-encoded RNA polymerase (PEP) complex > regulatory co-factor components > component PRIN2

Organism: Spirodela polyrhiza
Source: MapMan bin assignment (PLAZA 5.0)

Genes assigned to this bin (1):
- Spipo5G0025200

Identifier: 15.6.1.2.3.9
Parent bin: RNA biosynthesis > organelle machinery > RNA polymerase activities > plastid-encoded RNA polymerase (PEP) complex > regulatory co-factor components
